Organism: Caballeronia temeraria. Proteins placed by automatic annotation (unreviewed entries).

Sub-pathway: 5-oxo-4,5-dihydro-2-furylacetate from catechol
Step 1 of 3: catechol 1,2-dioxygenase (EC 1.13.11.1). Genes: AWB76_01649 (A0A158A2T2), AWB76_04061 (A0A158BDK8)
  catechol + O2 = cis,cis-muconate + 2 H(+) [RHEA:23852]
Step 3 of 3: muconolactone Delta-isomerase (EC 5.3.3.4). Genes: AWB76_01652 (A0A158A4Q9)
  (S)-muconolactone = (4,5-dihydro-5-oxofuran-2-yl)-acetate [RHEA:12348]

Pathway: beta-ketoadipate pathway (aromatic compound metabolism) in Caballeronia temeraria.
